Acetoin degradation in Priestia megaterium NBRC 15308 = ATCC 14581

Class: Ketone degradation. Proteins placed by automatic annotation (unreviewed entries).

Other members. Genes: BG04_1805 (A0A0B6A9K2)
